AGORA2 Eggerthella lenta DSM 11767, a genome-scale metabolic model of Eggerthella lenta DSM 11767: subsystems with one or two reactions

Zeatin biosynthesis
1. 2-Isopentenyl-diphosphate:ATP delta2-isopentenyltransferase
   ATP + Dimethylallyl diphosphate + H+ <-> Isopentenyladenosine-5-triphosphate + Diphosphate  (cytosol)
   Genes: Eggerthella_lenta_DSM11767.CDS.1743_CDS or Eggerthella_lenta_DSM11767.CDS.1743
2. 2-Isopentenyl-diphosphate:ADP delta2-isopentenyltransferase
   ADP + Dimethylallyl diphosphate + H+ <-> Isopnetenyladenosine-5-diphosphate + Diphosphate  (cytosol)
   Genes: Eggerthella_lenta_DSM11767.CDS.1743 or Eggerthella_lenta_DSM11767.CDS.1743_CDS

Carbon fixation pathways in prokaryotes
1. 3-Hydroxypropionyl-CoA hydro-lyase
   3-hydroxypropanoyl-CoA(4-) <-> H2O + acryloyl-CoA(4-)  (cytosol)
   Genes: Eggerthella_lenta_DSM11767.CDS.2417_CDS or Eggerthella_lenta_DSM11767.CDS.1758_CDS or Eggerthella_lenta_DSM11767.CDS.1758 or Eggerthella_lenta_DSM11767.CDS.2447 or Eggerthella_lenta_DSM11767.CDS.2417 or Eggerthella_lenta_DSM11767.CDS.2447_CDS

Plant polysaccharide degradation
1. UDP-apiose:apigenin 7-O-beta-D-glucoside 2-O-beta-D-apiofuranosyltransferase
   Apigenin 7-O-beta-D-glucoside + UDP-apiose <-> Apigenin 7-O-[beta-D-apiosyl-(1->2)-beta-D-glucoside] + H+ + UDP  (cytosol)
   Genes: Eggerthella_lenta_DSM11767.CDS.618 or Eggerthella_lenta_DSM11767.CDS.618_CDS

Butanoate metabolism
1. acyl-CoA dehydrogenase (butanoyl-CoA), EC 1.3.8.1
   crotonoyl-CoA(4-) + H+ + NADH <-> Butanoyl-CoA + NAD+  (cytosol)
   Genes: Eggerthella_lenta_DSM11767.CDS.2433_CDS or Eggerthella_lenta_DSM11767.CDS.2409 or Eggerthella_lenta_DSM11767.CDS.2409_CDS or Eggerthella_lenta_DSM11767.CDS.2433

Aminobenzoate degradation
1. Aryl dialkyl phosphate hydrolase
   Aryl dialkyl phosphate + H2O <-> Dialkyl phosphate + H+ + Phenol  (cytosol)
   Genes: Eggerthella_lenta_DSM11767.CDS.872 or Eggerthella_lenta_DSM11767.CDS.872_CDS
2. Acylamide aminohydrolase, EC 3.5.1.4
   Benzamide + H2O -> benzoate + Ammonium  (cytosol)
   Genes: Eggerthella_lenta_DSM11767.CDS.409 or Eggerthella_lenta_DSM11767.CDS.409_CDS

Phosphonate and phosphinate metabolism
1. 2 aminoethylphosphonate pyruvate transaminase, EC 2.6.1.37
   (2-Aminoethyl)phosphonate + Pyruvate -> L-alanine + Phosphonoacetaldehyde  (cytosol)
   Genes: Eggerthella_lenta_DSM11767.CDS.873 or Eggerthella_lenta_DSM11767.CDS.873_CDS

Tetrahydrobiopterin metabolism
1. Sepiapterin aminohydrolase
   H2O + H+ + Sepiapterin <-> Ammonium + Xanthopterin-B2  (cytosol)
   Genes: Eggerthella_lenta_DSM11767.CDS.3040 or Eggerthella_lenta_DSM11767.CDS.3040_CDS
2. GTP Cyclohydrolase I, EC 3.5.4.16
   GTP + H2O -> 7,8-dihydroneopterin 3-triphosphate(4-) + Formate + H+  (cytosol)
   Genes: (Eggerthella_lenta_DSM11767.CDS.3360 or Eggerthella_lenta_DSM11767.CDS.3360_CDS) or (Eggerthella_lenta_DSM11767.CDS.1151 or Eggerthella_lenta_DSM11767.CDS.1151_CDS)

Sphingolipid metabolism
1. beta-D-Galactosyl-1,4-beta-D-glucosylceramide galactohydrolase
   beta-D-Galactosyl-1,4-beta-D-glucosylceramide + H2O <-> D-Galactose + D-glucosyl-N-acylsphingosine  (cytosol)
   Genes: Eggerthella_lenta_DSM11767.CDS.925_CDS or Eggerthella_lenta_DSM11767.CDS.925
2. beta-D-Galactosyl-1,4-beta-D-glucosylceramide galactohydrolase
   beta-D-Galactosyl-1,4-beta-D-glucosylceramide + H2O <-> beta D-Galactose + D-glucosyl-N-acylsphingosine  (cytosol)
   Genes: Eggerthella_lenta_DSM11767.CDS.925_CDS or Eggerthella_lenta_DSM11767.CDS.925

Biotin metabolism
1. biotin-carboxyl-carrier-protein:carbon-dioxide ligase (ADP-forming)
   Holocarboxylase (biotin covalent bound to Lys residue of apoC) + ATP + Bicarbonate -> ADP + Carboxybiotin-carboxyl-carrier protein + H+ + phosphate  (cytosol)
   Genes: (Eggerthella_lenta_DSM11767.CDS.2743 or Eggerthella_lenta_DSM11767.CDS.2743_CDS) and (Eggerthella_lenta_DSM11767.CDS.3245 or Eggerthella_lenta_DSM11767.CDS.3245_CDS) and unknown gene and (Eggerthella_lenta_DSM11767.CDS.3244 or Eggerthella_lenta_DSM11767.CDS.2260 or Eggerthella_lenta_DSM11767.CDS.3244_CDS or Eggerthella_lenta_DSM11767.CDS.2260_CDS)

Atrazine degradation
1. biuret amidohydrolase
   Biuret + H2O <-> Allophanate + Ammonium  (cytosol)
   Genes: Eggerthella_lenta_DSM11767.CDS.1371_CDS or Eggerthella_lenta_DSM11767.CDS.498 or Eggerthella_lenta_DSM11767.CDS.498_CDS or Eggerthella_lenta_DSM11767.CDS.489 or Eggerthella_lenta_DSM11767.CDS.1371 or Eggerthella_lenta_DSM11767.CDS.489_CDS
2. Biuret amidohydrolase
   Biuret + H2O + H+ <-> CO2 + Ammonium + Urea  (cytosol)
   Genes: Eggerthella_lenta_DSM11767.CDS.498 or Eggerthella_lenta_DSM11767.CDS.1371_CDS or Eggerthella_lenta_DSM11767.CDS.489 or Eggerthella_lenta_DSM11767.CDS.1371 or Eggerthella_lenta_DSM11767.CDS.498_CDS or Eggerthella_lenta_DSM11767.CDS.489_CDS

Benzoate degradation
1. 4-carboxymuconolactone decarboxylase, EC 4.1.1.44
   2-Carboxy-2,5-dihydro-5-oxofuran-2-acetate + H+ -> 5-Oxo-4,5-dihydrofuran-2-acetate + CO2  (cytosol)
   Genes: Eggerthella_lenta_DSM11767.CDS.3238_CDS or Eggerthella_lenta_DSM11767.CDS.3238 or Eggerthella_lenta_DSM11767.CDS.6_CDS or Eggerthella_lenta_DSM11767.CDS.6

Squalene and cholesterol synthesis
1. (2E,6E)-farnesyl-diphosphate diphosphate-lyase(alpha-farnesene-forming)
   Farnesyl diphosphate <-> alpha-Farnesene + Diphosphate  (cytosol)
   Genes: Eggerthella_lenta_DSM11767.CDS.2250_CDS or Eggerthella_lenta_DSM11767.CDS.2250

N-glycan degradation
1. D-Galactosyl-N-acetyl-D-galactosaminyl-(N-acetylneuraminyl)-D- galactosyl-D-glucosylceramide galactohydrolase
   ganglioside GM1 + H2O <-> N-Acetyl-D-galactosaminyl-1,4-beta-N-acetylneuraminyl-2,3-alpha-D- galactosyl-1,4-beta-D-glucosylceramide + D-Galactose  (cytosol)
   Genes: Eggerthella_lenta_DSM11767.CDS.925 or Eggerthella_lenta_DSM11767.CDS.925_CDS

Ascorbate and aldarate metabolism
1. galactarate dehydratase, EC 4.2.1.42
   D-Galactarate -> 5-Dehydro-4-deoxy-D-glucarate + H2O  (cytosol)
   Genes: Eggerthella_lenta_DSM11767.CDS.1047_CDS or Eggerthella_lenta_DSM11767.CDS.1047

tRNA Charging
1. glutamyl-tRNA reductase, EC 1.2.1.70
   L-Glutamyl-tRNA(Glu) + H+ + NADPH -> L-Glutamate 1-semialdehyde + NADP+ + tRNA (Glu)  (cytosol)
   Genes: Eggerthella_lenta_DSM11767.CDS.1190 or Eggerthella_lenta_DSM11767.CDS.1190_CDS
2. Glutamyl-tRNA synthetase, EC 6.1.1.17
   ATP + L-glutamate + tRNA (Glu) -> AMP + L-Glutamyl-tRNA(Glu) + Diphosphate  (cytosol)
   Genes: Eggerthella_lenta_DSM11767.CDS.1035 or Eggerthella_lenta_DSM11767.CDS.1035_CDS

Geraniol degradation
1. geranial:NAD+ oxidoreductase
   H2O + NAD+ + trans-Citral <-> Geranic acid + 2 H+ + NADH  (cytosol)
   Genes: Eggerthella_lenta_DSM11767.CDS.2753_CDS or Eggerthella_lenta_DSM11767.CDS.2753

Nitrogen metabolism
1. NADH:hydroxylamine oxidoreductase
   H2O + NAD+ + Ammonium <-> 2 H+ + Hydroxylamine + NADH  (cytosol)
   Genes: Eggerthella_lenta_DSM11767.CDS.3324_CDS or Eggerthella_lenta_DSM11767.CDS.3324

Glycosphingolipid metabolism
1. Beta-Galactosidase, EC 3.2.1.23
   gibberellin A1(1-) + H2O -> GA2 + D-Galactose  (cytosol)
   Genes: Eggerthella_lenta_DSM11767.CDS.925_CDS or Eggerthella_lenta_DSM11767.CDS.925

Arachidonic acid metabolism
1. Glutathione Peroxidase, EC 1.11.1.9
   5(S)-HPETE(1-) + 2 Reduced glutathione -> 5(S)-HETE + Oxidized glutathione + H2O  (cytosol)
   Genes: Eggerthella_lenta_DSM11767.CDS.2737 or Eggerthella_lenta_DSM11767.CDS.2737_CDS

Naphthalene degradation
1. (3E)-4-(2-hydroxyphenyl)-2-oxobut-3-enoate hydro-lyase
   Pyruvate + Salicylaldehyde <-> H2O + trans-O-Hydroxybenzylidenepyruvate  (cytosol)
   Genes: Eggerthella_lenta_DSM11767.CDS.3005_CDS or Eggerthella_lenta_DSM11767.CDS.3005

Inositol phosphate metabolism
1. inositol 2 dehydrogenase, EC 1.1.1.18
   myo-inositol + NAD+ -> 2-Inosose + H+ + NADH  (cytosol)
   Genes: Eggerthella_lenta_DSM11767.CDS.2938 or Eggerthella_lenta_DSM11767.CDS.2938_CDS
2. myo-Inositol-hexakisphosphate 6-phosphohydrolase
   H2O + myo-inositol hexakisphosphate(12-) <-> myo-inositol 1,3,4,5,6-pentakisphosphate(10-) + phosphate  (cytosol)
   Genes: Eggerthella_lenta_DSM11767.CDS.142_CDS or Eggerthella_lenta_DSM11767.CDS.999 or Eggerthella_lenta_DSM11767.CDS.142 or Eggerthella_lenta_DSM11767.CDS.999_CDS

Lipopolysaccharide biosynthesis
1. 3-deoxy-manno-octulosonate cytidylyltransferase, EC 2.7.7.38
   CTP + 3-Deoxy-D-manno-2-octulosonate -> CMP-3-deoxy-D-manno-octulosonate + Diphosphate  (cytosol)
   Genes: Eggerthella_lenta_DSM11767.CDS.702_CDS or Eggerthella_lenta_DSM11767.CDS.702
2. dTDP-4-dehydrorhamnose reductase, reversible, EC 1.1.1.133
   dTDP-4-dehydro-6-deoxy-L-mannose(2-) + H+ + NADPH <-> dTDP-L-rhamnose + NADP+  (cytosol)
   Genes: (Eggerthella_lenta_DSM11767.CDS.1046_CDS or Eggerthella_lenta_DSM11767.CDS.1046) or (Eggerthella_lenta_DSM11767.CDS.1046_CDS or Eggerthella_lenta_DSM11767.CDS.1046)

Histone phosphorylation
1. [Protein]-L-serine epimerase
   Protein serine <-> [Protein]-D-serine  (cytosol)
   Genes: Eggerthella_lenta_DSM11767.CDS.1164 or Eggerthella_lenta_DSM11767.CDS.1164_CDS
2. ATP:protein-L-histidine N(pi)-phosphotransferase
   ATP + Protein histidine -> ADP + H+ + Protein N-pros-phosphohistidine  (cytosol)
   Genes: Eggerthella_lenta_DSM11767.CDS.1387 or Eggerthella_lenta_DSM11767.CDS.1387_CDS

Limonene and pinene degradation
1. cis-2-Methyl-5-isopropylhexa-2,5-dienal dehydrogenase
   cis-2-Methyl-5-isopropylhexa-2,5-dienal + H2O + NAD+ <-> cis-2-Methyl-5-isopropylhexa-2,5-dienoic acid + 2 H+ + NADH  (cytosol)
   Genes: Eggerthella_lenta_DSM11767.CDS.2753 or Eggerthella_lenta_DSM11767.CDS.2753_CDS
2. trans-2-Methyl-5-isopropylhexa-2,5-dienal dehydrogenase
   H2O + NAD+ + trans-2-Methyl-5-isopropylhexa-2,5-dienal <-> 2 H+ + NADH + trans-2-Methyl-5-isopropylhexa-2,5-dienoic acid  (cytosol)
   Genes: Eggerthella_lenta_DSM11767.CDS.2753 or Eggerthella_lenta_DSM11767.CDS.2753_CDS

Cyanoamino acid metabolism
1. (Z)-phenylacetaldehyde-oxime hydro-lyase
   (Z)-Phenylacetaldehyde oxime <-> Benzyl cyanide + H2O  (cytosol)
   Genes: Eggerthella_lenta_DSM11767.CDS.1860 or Eggerthella_lenta_DSM11767.CDS.1860_CDS

Aminophosphonate metabolism
1. phosphonoacetaldehyde hydrolase, EC 3.11.1.1
   H2O + Phosphonoacetaldehyde -> Acetaldehyde + phosphate  (cytosol)
   Genes: Eggerthella_lenta_DSM11767.CDS.872_CDS or Eggerthella_lenta_DSM11767.CDS.872

Oxidative phosphorylation
1. Inorganic Diphosphatase, EC 3.6.1.1
   H2O + Diphosphate -> H+ + 2 phosphate  (cytosol)
   Genes: Eggerthella_lenta_DSM11767.CDS.590_CDS or Eggerthella_lenta_DSM11767.CDS.590

Carbon fixation in photosynthetic organisms
1. Sedoheptulose 1,7-bisphosphate 1-phosphohydrolase
   H2O + Sedoheptulose 1,7-bisphosphate -> phosphate + Sedoheptulose 7-phosphate  (cytosol)
   Genes: Eggerthella_lenta_DSM11767.CDS.37 or Eggerthella_lenta_DSM11767.CDS.37_CDS

Isoquinoline alkaloid biosynthesis
1. S-Adenosyl-L-methionine:unsaturated-phospholipid methyltransferase
   S-Adenosyl-L-methionine + Phospholipid olefinic fatty acid <-> S-Adenosyl-L-homocysteine + H+ + Phospholipid methylene fatty acid  (cytosol)
   Genes: Eggerthella_lenta_DSM11767.CDS.2988_CDS or Eggerthella_lenta_DSM11767.CDS.2988

Selenoamino acid metabolism
1. Selenophosphate Synthase, EC 2.7.9.3
   ATP + H2O + Selenide -> AMP + phosphate + Selenophosphate  (cytosol)
   Genes: Eggerthella_lenta_DSM11767.CDS.1340 or Eggerthella_lenta_DSM11767.CDS.1340_CDS

Taurine and hypotaurine metabolism
1. L-arginine:taurine amidinotransferase
   L-arginine + Taurine <-> Ornithine + Taurocyamine  (cytosol)
   Genes: Eggerthella_lenta_DSM11767.CDS.2068 or Eggerthella_lenta_DSM11767.CDS.2068_CDS

ROS detoxification
1. hydrogen peroxide reductase (thioredoxin), EC 1.11.1.7
   Hydrogen peroxide + Reduced thioredoxin -> 2 H2O + Oxidized thioredoxin  (cytosol)
   Genes: Eggerthella_lenta_DSM11767.CDS.3332 or Eggerthella_lenta_DSM11767.CDS.3332_CDS
2. Hydrogen-Peroxide:Hydrogen-Peroxide Oxidoreductase Ec:1.11.1.6
   2 Hydrogen peroxide -> 2 H2O + O2  (cytosol)
   Genes: (Eggerthella_lenta_DSM11767.CDS.3367_CDS or Eggerthella_lenta_DSM11767.CDS.3367) or (Eggerthella_lenta_DSM11767.CDS.3367_CDS or Eggerthella_lenta_DSM11767.CDS.3367)

Bile acid synthesis
1. Alcohol Dehydrogenase Bile Acid Biosynthesis
   NAD+ + 5beta-cholestane-3alpha,7alpha,26-triol <-> H+ + NADH + 3alpha,7alpha-dihydroxy-5beta-cholestan-26-al  (cytosol)
   Genes: Eggerthella_lenta_DSM11767.CDS.694_CDS or Eggerthella_lenta_DSM11767.CDS.694